EMBL GEMs Roseovarius tolerans DSM 11457: Glycine and Serine Metabolism
Organism: Roseovarius tolerans DSM 11457
12 reactions and 15 genes.
The model file names no subsystems; reactions are grouped by the subsystem or pathway that their identifiers have in BiGG, VMH, KEGG or MetaCyc, so a group may be only a fragment of its pathway.

reaction | equation | compartment | EC | gene rule | PMID
Alanine glyoxylate aminotransferase  irreversible | L-Alanine + Glyoxylate ⇌ Glycine + Pyruvate | cytosol | 2.6.1.44 | WP_074786791.1 | -
Glycine hydroxymethyltransferase, reversible | L-Serine + 5,6,7,8-Tetrahydrofolate ⇌ Glycine + H2O + 5,10-Methylenetetrahydrofolate | cytosol | 2.1.2.1 | WP_074786418.1 | -
Glycine C-acetyltransferase | Acetyl-CoA + Glycine ⇌ L-2-Amino-3-oxobutanoate + CoA | cytosol | 2.3.1.37 | WP_050661449.1 or WP_074785081.1 | -
D-serine dehydrogenase | NADP+ + D-Serine ⇌ 2-Aminomalonate semialdehyde + H+ + NADPH | cytosol | - | WP_074786974.1 | -
L-serine dehydrogenase | NADP+ + L-Serine ⇌ 2-Aminomalonate semialdehyde + H+ + NADPH | cytosol | 1.1.1.276 | WP_074786974.1 or WP_074787475.1 | -
Glycerate kinase | ATP + (R)-Glycerate → D-Glycerate 2-phosphate + ADP + H+ | cytosol | 2.7.1.31 | WP_074785942.1 | -
Phosphoglycerate dehydrogenase | 3-Phospho-D-glycerate + NAD+ → 3-Phosphohydroxypyruvate + H+ + NADH | cytosol | 1.1.1.95 | WP_074785029.1 or WP_074786994.1 | -
Phosphoserine transaminase | 3-Phosphohydroxypyruvate + L-Glutamate → 2-Oxoglutarate + O-Phospho-L-serine | cytosol | 2.6.1.52 | WP_074786996.1 | -
Phosphoserine phosphatase (L-serine) | H2O + O-Phospho-L-serine → Phosphate + L-Serine | cytosol | 3.1.3.3 | WP_074786998.1 | -
L-serine deaminase | L-Serine → Ammonium + Pyruvate | cytosol | 4.3.1.19 | WP_074785195.1 or WP_074787127.1 or WP_074787790.1 | -
D-serine deaminase | D-Serine → Ammonium + Pyruvate | cytosol | 4.3.1.18 | WP_074785195.1 | -
L-threonine dehydrogenase | NAD+ + L-Threonine → L-2-Amino-3-oxobutanoate + H+ + NADH | cytosol | 1.1.1.103 | WP_074785083.1 | -

Genes: WP_074786791.1, WP_074786974.1, WP_074786418.1, WP_050661449.1, WP_074785081.1, WP_074785942.1, WP_074787475.1, WP_074785029.1, WP_074786994.1, WP_074786996.1, WP_074786998.1, WP_074785195.1, WP_074787127.1, WP_074787790.1, WP_074785083.1